Organism: Oryza sativa aus subgroup

Inferred computationally, by protein orthology, from the curated rice pathway; names of forms and residue numbers follow that pathway's proteins.

Steps:

(1) Glycine hydroxymethyltransferase
Inputs: L-Ser + THF
Outputs: 5,10-methylene-THF + Gly + H2O
Compartment: cytosol
Enzyme or catalyst: Os03t0738400-03 [mitochondrial matrix], glycine hydroxymethyltransferase activity (EC 2.1.2.1)
Where:
  L-Ser = L-serine zwitterion
  THF = (6S)-5,6,7,8-tetrahydrofolate(2-)
  5,10-methylene-THF = (6R)-5,10-methylenetetrahydrofolic acid
  Gly = glycine zwitterion

Genes (1): Os03t0738400-03

Name of the pathway: Glycine biosynthesis I
Plant Reactome R-OKA-1119311; GO: glycine biosynthetic process (GO:0006545)

Parent pathway: Amino acid biosynthesis